S phase

Organism: Galdieria sulphuraria
Source: Plant Reactome R-GSU-9675781; GO: mitotic S phase (GO:0000084)

Inferred computationally, by protein orthology, from the curated rice pathway; names of forms and residue numbers follow that pathway's proteins.

Parent pathway: Mitosis
Child pathways:
- Synthesis of DNA

Members (sub-pathways included) (19): Gasu_02880, Gasu_03420, Gasu_04090, Gasu_07680, Gasu_09300, Gasu_13500, Gasu_13810, Gasu_15980, Gasu_18510, Gasu_18650, Gasu_20470, Gasu_24280, Gasu_26090, Gasu_29220, Gasu_35620, Gasu_40950, Gasu_47840, Gasu_58830, Gasu_59480